Plant reproduction > gametogenesis > female gametophyt > RNA helicase (MAA3)
Lotus japonicus, MapMan bin assignment (MapMan store resource 543)

Identifier: 28.2.3.3
Parent bin: Plant reproduction > gametogenesis > female gametophyt

Genes assigned to this bin (1):
- lotjagi4g1v0029400
